# Carbohydrate metabolism > plastidial glycolysis > ATP-dependent phosphofructokinase

Organism: Beta vulgaris subsp. vulgaris
Source: MapMan bin assignment (MapMan store resource 534)

Genes assigned to this bin (2):
- bv2_046600_nsyu
- bv6_138960_rsmr

Identifier: 3.12.1
Parent bin: Carbohydrate metabolism > plastidial glycolysis
